Organism: Arabidopsis thaliana Ler
Source: LerCyc enzyme list, placed on PMN pathways by enzyme name (computationally predicted pathway/genome database)

Reactions in order:
1. (2E,6E)-farnesyl diphosphate => valencene + diphosphate (EC 4.2.3.73)
   enzyme: valencene synthase, encoded by GENE-AXX17_AT4G13860, GENE-AXX17_AT4G13830, GENE-AXX17_AT4G13840, GENE-AXX17_AT4G13850, GENE-AXX17_AT5G42870, GENE-AXX17_AT4G26350, GENE-AXX17_AT4G13800, GENE-AXX17_AT4G13790, GENE-AXX17_AT4G26330
2. (2E,6E)-farnesyl diphosphate => 7-epi-α-selinene + diphosphate (EC 4.2.3.86)
   no enzyme is linked to this step in the database

Genes (9): GENE-AXX17_AT4G13860, GENE-AXX17_AT4G13830, GENE-AXX17_AT4G13840, GENE-AXX17_AT4G13850, GENE-AXX17_AT5G42870, GENE-AXX17_AT4G26350, GENE-AXX17_AT4G13800, GENE-AXX17_AT4G13790, GENE-AXX17_AT4G26330

The pathway described above is: valencene and 7-epi-α-selinene biosynthesis

Identifier: PWY-6291
Synonyms: valencene and 7-epi-α-selinene biosynthesis
Pathway class: Aroma Compound Biosynthesis; Sesquiterpenoid Biosynthesis
Linked pathways: (2E,6E)-farnesyl diphosphate -> trans, trans-farnesyl diphosphate biosynthesis
Expected taxonomic range: cellular organisms
Expected taxonomic range: cellular organisms
References: PMID 15464152, 19359488

Summary (from the reference record of this pathway):
Citrus-based cosmetic products occupy an important place in fragrance related industrial products. One of the main flavor contributing agents is a sesquiterpene called Valencene and it is easily isolated from valencia organes. It is present in a number of plant species.The biosynthesis of this sesquiterpene is facilitated by occurance of the valencene synthase [PMID 15464152]. Valencene has been isolated from fungi also. In grapes anthers have been found to be the floral structures that produce high amounts of sesquiterpens, indicative of their role for pollination via the volatiles of floral scent [PMID 19359488]. This happens during teh prebloom period differeing significantly from flower scent volatiles that are produced during bloom and mainly attributed to other floral parts such as petals, the localization of the TPS and its products in the pollen is a new way of studying the biology of scent formation and its use in the natural biology of pollinator attractant.
